Viral life cycle - HIV-1 - Anomalospiza imberbis (cuckoo-finch)
KEGG pathway aib03250
Organism: Anomalospiza imberbis (cuckoo-finch) (Eukaryotes > Animals > Birds > Passeriformes)
Genes are placed on KEGG's reference pathway by orthology. The organism may not use every step.
Only part of this genome's gene assignments is listed here.
Class: Genetic Information Processing > Information processing in viruses

Interactions and regulation (reference wiring, genes placed by orthology):
- Key: -> activation, -| inhibition, => induced expression, =| repressed expression, --- binding, -+- dissociation, ..> indirect effect, -/- lost interaction, ... state change.
- HGS --- TSG101

Genes:
- FURIN (137481604): furin [K01349; EC 3.4.21.75]
- 137482613: C-C chemokine receptor type 5 [K04180]
- CXCR4 (137476830): C-X-C chemokine receptor type 4 [K04189]
- EP300 (137474624): E1A/CREB-binding protein [K04498; EC 2.3.1.48]
- CREBBP (137483482): E1A/CREB-binding protein [K04498; EC 2.3.1.48]
- KAT2B (137483887): histone acetyltransferase [K06062; EC 2.3.1.48]
- KAT2A (137486815): histone acetyltransferase [K06062; EC 2.3.1.48]
- CD4 (137469263): T-cell surface glycoprotein CD4 [K06454]
- PIN1 (137467367): peptidyl-prolyl cis-trans isomerase NIMA-interacting 1 [K09578; EC 5.2.1.8]
- MAP1S (137463045): microtubule-associated protein 1 [K10429]
- MAP1B (137465392): microtubule-associated protein 1 [K10429]
- 137465556: microtubule-associated protein 1 [K10429]
- MAP1A (137481598): microtubule-associated protein 1 [K10429]
- SMARCB1 (137484917): SWI/SNF-related matrix-associated actin-dependent regulator of chromatin subfamily B member 1 [K11648]
- HGS (137485374): hepatocyte growth factor-regulated tyrosine kinase substrate [K12182]
- TSG101 (137476039): ESCRT-I complex subunit TSG101 [K12183]
- CHMP6 (137485413): charged multivesicular body protein 6 [K12195]
- PDCD6IP (137481464): programmed cell death 6-interacting protein isoform X1 [K12200]
- XPO1 (137471661): exportin-1 [K14290]
- NUP153 (137461664): nuclear pore complex protein Nup153 [K14296]
- 137468170: interferon-induced GTP-binding protein Mx [K14754]
- SUPT4H1 (137485553): transcription elongation factor SPT4 [K15171]
- SUPT5H (137466183): transcription elongation factor SPT5 [K15172]
- NELFA (137472938): negative elongation factor A [K15179]
- CCNT2 (137476838): cyclin T [K15188]
- CCNT1 (137486959): cyclin T [K15188]
- TNPO3 (137473539): transportin-3 [K15436]
- BICD1 (137474383): protein bicaudal D [K18739]
- BICD2 (137480423): protein bicaudal D [K18739]
- SAMHD1 (137484367): deoxynucleoside triphosphate triphosphohydrolase SAMHD1 [K22544; EC 3.1.5.-]
- MDFIC (137473871): MyoD family inhibitor domain-containing protein [K27688]
